DUMP biosynthesis in Micromonospora coriariae

Class: Pyrimidine metabolism. Proteins placed by automatic annotation (unreviewed entries).

Sub-pathway: dUMP from dCTP
Step 1 of 1: dCTP deaminase (dUMP-forming) (EC 3.5.4.30). Genes: dcd (GA0070607_2485, A0A1C4VQR8)
  dCTP + 2 H2O = dUMP + NH4(+) + diphosphate [RHEA:19205]

Sub-pathway: dUMP from dCTP (dUTP route)
Step 2 of 2: dUTP diphosphatase (EC 3.6.1.23). Genes: dut (GA0070607_1001, A0A1C4UQS1)
  dUTP + H2O = dUMP + diphosphate + H(+) [RHEA:10248]
